Protoporphyrin-IX biosynthesis in Hydrogenobacter hydrogenophilus

Class: Porphyrin-containing compound metabolism. Proteins placed by automatic annotation (unreviewed entries).

Sub-pathway: 5-aminolevulinate from L-glutamyl-tRNA(Glu)
Step 1 of 2: glutamyl-tRNA reductase (EC 1.2.1.70). Genes: hemA (SAMN06265353_1220, A0A285NZA7)
  (S)-4-amino-5-oxopentanoate + tRNA(Glu) + NADP(+) = L-glutamyl-tRNA(Glu) + NADPH + H(+) [RHEA:12344]
Step 2 of 2: glutamate-1-semialdehyde 2,1-aminomutase (EC 5.4.3.8). Genes: hemL (SAMN06265353_0022, A0A285NMG7)
  (S)-4-amino-5-oxopentanoate = 5-aminolevulinate [RHEA:14265]

Sub-pathway: coproporphyrinogen-III from 5-aminolevulinate
Step 1 of 4: porphobilinogen synthase (EC 4.2.1.24). Genes: SAMN06265353_1166 (A0A285NYW6)
  2 5-aminolevulinate = porphobilinogen + 2 H2O + H(+) [RHEA:24064]
Step 3 of 4: uroporphyrinogen-III synthase (EC 4.2.1.75). Genes: SAMN06265353_0839 (A0A285P1B1)
  hydroxymethylbilane = uroporphyrinogen III + H2O [RHEA:18965]
Step 4 of 4: uroporphyrinogen decarboxylase (EC 4.1.1.37). Genes: hemE (SAMN06265353_1112, A0A285P3M8)
  uroporphyrinogen III + 4 H(+) = coproporphyrinogen III + 4 CO2 [RHEA:19865]

Sub-pathway: protoporphyrinogen-IX from coproporphyrinogen-III (AdoMet route)
Step 1 of 1: coproporphyrinogen dehydrogenase (EC 1.3.98.3). Genes: SAMN06265353_0118 (A0A285NPY0)
  coproporphyrinogen III + 2 S-adenosyl-L-methionine = protoporphyrinogen IX + 2 5'-deoxyadenosine + 2 L-methionine + 2 CO2 [RHEA:15425]
